Organism: Zea mays
Source: MapMan bin assignment (MapMan store resource 537)

Genes assigned to this bin (1):
- LOC542576 (heat shock protein26)

MapMan bin: Protein homeostasis > protein quality control > smallHsp holdase chaperone activities > class-P protein
Identifier: 19.1.8.11
Parent bin: Protein homeostasis > protein quality control > smallHsp holdase chaperone activities
